Butanoate metabolism in unclassified Clostridiales Family XIII. Incertae Sedis (metagenomic species pangenome msp_1053)
Subsystem of Gut microbiome atlas model msp_1053, a genome-scale metabolic model of unclassified Clostridiales Family XIII. Incertae Sedis (metagenomic species pangenome msp_1053). It holds 11 reactions.
The model file names no subsystems; reactions are grouped by the subsystem or pathway that their identifiers have in BiGG, VMH, KEGG or MetaCyc, so a group may be only a fragment of its pathway.

1. (R)-Malate:NAD+ oxidoreductase (decarboxylating), EC 1.1.1.83
   NAD + D-Malate <=> NADH + CO2 + Pyruvate  (cytosol)

2. Butanoyl-CoA:orthophosphate butanoyltransferase, EC 2.3.1.19
   Phosphate + H+ + Butyryl-CoA <=> CoA + Butanoylphosphate  (cytosol)

3. ATP:butyrate 1-phosphotransferase, EC 2.7.2.7
   ADP + Butanoylphosphate => ATP + H+ + Butyrate  (cytosol)

4. 4-Hydroxybutanoate:NAD+ oxidoreductase, EC 1.1.1.61
   NADH + H+ + 4-Oxobutanoate => NAD + 4-Hydroxybutanoate  (cytosol)

5. acetyl-CoA: 4-hydroxybutanoate CoA transferase, EC 2.8.3.-
   Acetyl-CoA + 4-Hydroxybutanoate <=> Acetate + 4-Hydroxybutyryl-CoA  (cytosol)

6. Butanoyl-CoA:acetate CoA-transferase, EC 2.8.3.8
   Acetate + Butyryl-CoA => Acetyl-CoA + Butyrate  (cytosol)

7. 4-hydroxybutyryl-CoA dehydratase, EC 4.2.1.120
   4-Hydroxybutyryl-CoA <=> H2O + 3-Butenoyl-CoA  (cytosol)

8. Vinylacetyl-CoA delta3-delta2-isomerase, EC 5.3.3.3
   3-Butenoyl-CoA <=> Crotonyl-CoA  (cytosol)

9. (R,R)-Butane-2,3-diol:NAD+ oxidoreductase, EC 1.1.1.4
   NAD + BDOH <=> NADH + H+ + ACTN  (cytosol)

10. (S,S)-Butane-2,3-diol:NAD+ oxidoreductase, EC 1.1.1.76
   NADH + H+ + ACTN => NAD + (S,S)-2,3-Butanediol  (cytosol)

11. 3-Butyn-1-al:NAD+ oxidoreductase, EC 1.2.1.3
   H2O + NAD + 3-Butyn-1-al => NADH + 2 H+ + 3-Butynoate  (cytosol)